A KEGG organism pathway
Organism: Desulforapulum autotrophicum (Prokaryotes > Bacteria > Thermodesulfobacteriota > Desulforapulum)
The steps and any description are KEGG's general ones. This genome's genes are matched to them by orthology.

Reaction sequence 1 (genes listed for only part of it)
1. Propanoyl-CoA => (S)-Methylmalonyl-CoA. Reaction R01859. No gene is listed for this step.
2. (S)-Methylmalonyl-CoA <=> (R)-Methylmalonyl-CoA. (R)-Methylmalonyl-CoA <=> (S)-Methylmalonyl-CoA (R02765, EC 5.1.99.1). Catalysed by methylmalonyl-CoA/ethylmalonyl-CoA epimerase: HRM2_32480.
3. (R)-Methylmalonyl-CoA <=> Succinyl-CoA (R00833, EC 5.4.99.2). Catalysed by methylmalonyl-CoA mutase: sbm (HRM2_32470).

Further reactions
  Oxaloacetate + Propanoyl-CoA <=> 2-Methylcitrate. 2-Methylcitrate + CoA <=> Propanoyl-CoA + Oxaloacetate + H2O (R00931, EC 2.3.3.5). Catalysed by 2-methylcitrate synthase: gltA4 (HRM2_41050).
  (Z)-But-2-ene-1,2,3-tricarboxylate <=> (2S,3R)-3-Hydroxybutane-1,2,3-tricarboxylate. (2S,3R)-3-Hydroxybutane-1,2,3-tricarboxylate <=> (Z)-But-2-ene-1,2,3-tricarboxylate + H2O (R04425, EC 4.2.1.99). Catalysed by aconitate hydratase A / 2-methylisocitrate dehydratase: acnA (HRM2_10610).
  Propanoyl-CoA <=> Propionyladenylate. Propionyladenylate + CoA <=> AMP + Propanoyl-CoA (R00926, EC 6.2.1.1, 6.2.1.17). Catalysed by acetyl-CoA synthetase: acsM2 (HRM2_11950), acsA1 (HRM2_28720), acsM4 (HRM2_47210); propionyl-CoA synthetase: acsA2 (HRM2_28730).
  Propionyladenylate <=> Propanoate. ATP + Propanoate <=> Diphosphate + Propionyladenylate (R01354, EC 6.2.1.1, 6.2.1.17). Catalysed by acetyl-CoA synthetase: acsM2, acsA1, acsM4; propionyl-CoA synthetase: acsA2.
  Propanoate <=> Propanoyl-CoA. ATP + Propanoate + CoA <=> ADP + Orthophosphate + Propanoyl-CoA (R00920, EC 6.2.1.13). Catalysed by acetate---CoA ligase (ADP-forming) subunit beta: HRM2_21910; acetate---CoA ligase (ADP-forming): sucC2 (HRM2_04440), sucD1 (HRM2_06780), sucD3 (HRM2_16770).
  Enzyme N6-(dihydrolipoyl)lysine => Enzyme N6-(lipoyl)lysine. Enzyme N6-(dihydrolipoyl)lysine + NAD+ <=> Enzyme N6-(lipoyl)lysine + NADH + H+ (R07618, EC 1.8.1.4). Catalysed by dihydrolipoyl dehydrogenase: HRM2_07280, lpdA (HRM2_25010), HRM2_43380.
  Propenoyl-CoA => Propanoyl-CoA. Propanoyl-CoA + NADP+ <=> Propenoyl-CoA + NADPH + H+ (R00919, EC 1.3.1.-). Catalysed by acrylyl-CoA reductase (NADPH): HRM2_12480.
  beta-Alanine <=> 3-Oxopropanoate. beta-Alanine + 2-Oxoglutarate <=> 3-Oxopropanoate + L-Glutamate (R00908, EC 2.6.1.19). Catalysed by 4-aminobutyrate aminotransferase / (S)-3-amino-2-methylpropionate transaminase / 5-aminovalerate transaminase: gabT (HRM2_38760).
  Succinate <=> Succinyl-CoA. ATP + Succinate + CoA <=> ADP + Orthophosphate + Succinyl-CoA (R00405, EC 6.2.1.5). Catalysed by succinyl-CoA synthetase alpha subunit: sucD2 (HRM2_32440); succinyl-CoA synthetase beta subunit: sucC1 (HRM2_32450).
  Methylglyoxal => Hydroxyacetone. Methylglyoxal + NADPH + H+ <=> Hydroxyacetone + NADP+ (R02528, EC 1.1.1.-). Catalysed by NADP-dependent alcohol dehydrogenase: HRM2_10120.

This pathway is Propanoate metabolism - Desulforapulum autotrophicum.
KEGG pathway dat00640
Class: Metabolism > Carbohydrate metabolism
